Streptococcus dysgalactiae subsp. equisimilis MGCS35685

Carbohydrate-active enzymes of this genome, by CAZy family (locus or protein name [GenBank protein]).
Taxonomy ID: 119602
Lineage: cellular organisms; Bacteria; Bacillati; Bacillota; Bacilli; Lactobacillales; Streptococcaceae; Streptococcus; Streptococcus dysgalactiae group; Streptococcus dysgalactiae
Glycoside Hydrolases (GH) in 32 proteins; GlycosylTransferases (GT) in 16 proteins; Polysaccharide Lyases (PL) in 2 proteins; Carbohydrate Esterases (CE) in 2 proteins; Carbohydrate-Binding Modules (CBM) in 8 proteins

GH1 (3): ABVA88_06635 [XHX37617.1]; ABVA88_07945 [XHX37870.1]; ABVA88_03155 [XHX38861.1]
GH2 (2): ABVA88_07025 (UidA) [XHX37691.1]; ABVA88_07895 [XHX37860.1]
GH3 (1): ABVA88_06990 [XHX37684.1]
GH13 (5): ABVA88_02975 [XHX38828.1]; ABVA88_01310 (DexB) [XHX38533.1]; ABVA88_10050 (TreC) [XHX38250.1]; ABVA88_09105 [XHX38077.1]; ABVA88_01830 [XHX38622.1]
GH23 (1): ABVA88_04975 [XHX39205.1]
GH25 (1): ABVA88_03325 [XHX38895.1]
GH32 (1): ABVA88_08970 [XHX38050.1]
GH35 (1): ABVA88_03625 [XHX38950.1]
GH38 (1): ABVA88_07965 [XHX37874.1]
GH73 (3): ABVA88_08765 [XHX38014.1]; ABVA88_04290 [XHX39078.1]; ABVA88_04295 [XHX39079.1]
GH77 (1): ABVA88_06495 (MalQ) [XHX37591.1]
GH84 (1): ABVA88_07950 [XHX37871.1]
GH88 (1): ABVA88_03475 [XHX38922.1]
GH92 (1): ABVA88_07935 [XHX37868.1]
GH125 (1): ABVA88_07960 [XHX37873.1]
GHnc (4): ABVA88_01575 [XHX38583.1]; ABVA88_08930 [XHX38043.1]; ABVA88_05070 [XHX39223.1]; ABVA88_10445 [XHX38321.1]
GT2 (4): ABVA88_04015 [XHX39023.1]; ABVA88_02945 [XHX38823.1]; ABVA88_04005 [XHX39021.1]; ABVA88_03990 [XHX39018.1]
GT4 (4): ABVA88_02980 [XHX38829.1]; ABVA88_02985 [XHX38830.1]; ABVA88_03985 (Cps2T) [XHX39017.1]; ABVA88_04030 [XHX39026.1]
GT5 (1): ABVA88_03830 (GlgA) [XHX38988.1]
GT28 (1): ABVA88_07540 [XHX37794.1]
GT35 (1): ABVA88_06490 (GlgP) [XHX37590.1]
GT51 (3): ABVA88_09900 (Pbp2A) [XHX38223.1]; ABVA88_00765 (Pbp1B) [XHX38436.1]; ABVA88_08245 (Pbp1A) [XHX37915.1]
GT119 (2): ABVA88_03710 [XHX38965.1]; ABVA88_03360 [XHX38902.1]
PL12 (1): ABVA88_03455 [XHX38918.1]
CE4 (1): ABVA88_07095 [XHX37705.1]
CE9 (1): ABVA88_08415 (NagA) [XHX37948.1]
CBM34+GH13 (1): ABVA88_06545 [XHX37601.1]
CBM41+CBM41+CBM48+GH13 (1): ABVA88_01315 [XHX38534.1]
CBM41+CBM48+GH13 (1): ABVA88_03810 (PulA) [XHX39308.1]
CBM48+GH13 (1): ABVA88_03815 (GlgB) [XHX38985.1]
CBM50 (1): ABVA88_02715 [XHX38786.1]
CBM70+PL8 (1): ABVA88_03505 [XHX38928.1]